Nucleotide Metabolism in Bacillus subterraneus MITOT1
Subsystem of EMBL GEMs Bacillus subterraneus MITOT1, a genome-scale metabolic model of Bacillus subterraneus MITOT1. It holds 5 reactions and 5 genes.
The model file names no subsystems; reactions are grouped by the subsystem or pathway that their identifiers have in BiGG, VMH, KEGG or MetaCyc, so a group may be only a fragment of its pathway.

1. Adenylate kinase (Inorganic triphosphate) (ADK2), EC 2.7.4.3
   AMP + Inorganic triphosphate <=> ADP + Diphosphate  (cytosol)
   Genes: WP_044393880.1

2. CTP synthase  NH3 (CTPS1), EC 6.3.4.2
   ATP + Ammonium + UTP => ADP + CTP + 2 H+ + Phosphate  (cytosol)
   Genes: WP_044392752.1

3. 5-Methylcytosine aminohydrolase (MCSNAH), EC 3.5.4.1
   H+ + H2O + 5-Methylcytosine <=> Ammonium + Thymine  (cytosol)
   Genes: WP_044390210.1 or WP_044392066.1

4. Nicotinamide adenine dinucleotide phosphate cyclase (NADPC)
   Nicotinamide adenine dinucleotide phosphate => NMN + 3',5'-cyclic adenosine monophosphate-2'-phosphate  (cytosol)
   Genes: WP_084221861.1

5. 3',5'-cyclic adenylate-2'-phosphate 2'-phosphatase (CAMPP)
   H2O + 3',5'-cyclic adenosine monophosphate-2'-phosphate => CAMP + H+ + Phosphate  (cytosol)